Organism: Spirosoma terrae. Proteins placed by automatic annotation (unreviewed entries).

Other members. Genes: idi (GK108_29060, A0A6L9LEF5)

Pathway: dimethylallyl diphosphate biosynthesis (isoprenoid biosynthesis) in Spirosoma terrae.
